LPS lipid A biosynthesis in Ruoffia halotolerans

Class: Bacterial outer membrane biogenesis. Proteins placed by automatic annotation (unreviewed entries).

Member: glucosamine-1-phosphate N-acetyltransferase (EC 2.3.1.157); UDP-N-acetylglucosamine diphosphorylase (EC 2.7.7.23). Genes: glmU (HW423_07190, A0A839A7P2)
  alpha-D-glucosamine 1-phosphate + acetyl-CoA = N-acetyl-alpha-D-glucosamine 1-phosphate + CoA + H(+) [RHEA:13725]
  N-acetyl-alpha-D-glucosamine 1-phosphate + UTP + H(+) = UDP-N-acetyl-alpha-D-glucosamine + diphosphate [RHEA:13509]
